UMP biosynthesis via salvage pathway in Pseudomonas caspiana

Class: Pyrimidine metabolism. Proteins placed by automatic annotation (unreviewed entries).

Sub-pathway: UMP from uracil
Step 1 of 1: uracil phosphoribosyltransferase (EC 2.4.2.9). Genes: upp (AUC60_22275, A0A1Y3NVV7)
  UMP + diphosphate = 5-phospho-alpha-D-ribose 1-diphosphate + uracil [RHEA:13017]
